CO2 fixation into oxaloacetate (anaplerotic)

Organism: Eutrema salsugineum
Source: EsalsugineumCyc enzyme list, placed on PMN pathways by enzyme name (computationally predicted pathway/genome database)

Steps:
1. CO2 + H2O <=> hydrogen carbonate + H+ (EC 4.2.1.1; RXN0-5224)
   enzyme: carbonic anhydrase, encoded by THHALV10008530M.G, THHALV10010611M.G, THHALV10020995M.G, THHALV10027157M.G, THHALV10025824M.G, THHALV10008451M.G, THHALV10014232M.G, THHALV10014359M.G, THHALV10014397M.G, THHALV10009315M.G, THHALV10004840M.G, THHALV10017075M.G, THHALV10018978M.G, THHALV10023909M.G, THHALV10023626M.G
2. phosphoenolpyruvate + hydrogen carbonate => phosphate + oxaloacetate (EC 4.1.1.31; PEPCARBOX-RXN)
   enzyme: phosphoenolpyruvate carboxylase, encoded by THHALV10018058M.G, THHALV10006672M.G, THHALV10019997M.G, THHALV10011967M.G, THHALV10016192M.G

Genes (20): THHALV10008530M.G, THHALV10010611M.G, THHALV10020995M.G, THHALV10027157M.G, THHALV10025824M.G, THHALV10008451M.G, THHALV10014232M.G, THHALV10014359M.G, THHALV10014397M.G, THHALV10009315M.G, THHALV10004840M.G, THHALV10017075M.G, THHALV10018978M.G, THHALV10023909M.G, THHALV10023626M.G, THHALV10018058M.G, THHALV10006672M.G, THHALV10019997M.G, THHALV10011967M.G, THHALV10016192M.G

Identifier: PWYQT-4429
Synonyms: CO2 fixation into oxaloacetic acid (anaplerotic)
Pathway class: CO2 Fixation
Evidence in the reference record: experimental
References: PMID 12913167

Summary (from the reference record of this pathway):
This anapleurotic pathway replenishes the intermediates of the TCA cycle II (plants and fungi). Whereas in the leaves of C4 and CAM plants, the phosphoenolpyruvate carboxylase catalyzes the primary fixation of atmospheric CO2, in most non-photosynthetic tissues and in the leaves of C3 plants, it is the major anapleurotic enzyme for the replenishement of intermediates of the TCA cycle via oxaloacetate. A number of genes have been identified in Arabidopsis thaliana that are predicted to encore phosphoenolpyruvate carboxylases [PMID 16283377]. However, to date, none of their gene products have been confirmed to catalyze the predicted activity.
